Organism: Kutzneria viridogrisea DSM 43870. Proteins placed by automatic annotation (unreviewed entries).

Sub-pathway: L-glutamate from L-proline
Step 1 of 2: proline dehydrogenase (EC 1.5.5.2). Genes: KALB_3216 (W5W5T6), KALB_8369 (W5WLS9)
  L-proline + a quinone = (S)-1-pyrroline-5-carboxylate + a quinol + H(+) [RHEA:23784]
Step 2 of 2: L-glutamate gamma-semialdehyde dehydrogenase (EC 1.2.1.88). Genes: KALB_3215 (W5W6Q7)
  L-glutamate 5-semialdehyde + NAD(+) + H2O = L-glutamate + NADH + 2 H(+) [RHEA:30235]

Pathway: L-proline degradation into L-glutamate (amino-acid degradation) in Kutzneria viridogrisea DSM 43870.
